ORGLA04G0237600 targets
Oryza glaberrima, PlantRegMap

Method: promoter motif matches that lie in conserved elements or pass the FunTFBS conservation filter

Targets with a functional binding site (FunTFBS) (46):
EPlOGLG00000002702, EPlOGLG00000004954, EPlOGLG00000009457, EPlOGLG00000010258, EPlOGLG00000017274, EPlOGLG00000017413, EPlOGLG00000019984, EPlOGLG00000026731, EPlOGLG00000030680, EPlOGLG00000033018, EPlOGLG00000033916, EPlOGLG00000038343, EPlOGLG00000038895, ORGLA01G0060700, ORGLA01G0071200, ORGLA01G0089800, ORGLA01G0162700, ORGLA01G0180800, ORGLA01G0370400, ORGLA02G0285400, ORGLA02G0308400, ORGLA02G0315600, ORGLA03G0152400, ORGLA03G0319300, ORGLA04G0052400,
ORGLA04G0088900, ORGLA04G0112400, ORGLA04G0141900, ORGLA05G0076500, ORGLA06G0006100, ORGLA06G0076900, ORGLA06G0160700, ORGLA06G0205700, ORGLA06G0216000, ORGLA07G0036600, ORGLA07G0157400, ORGLA07G0250900, ORGLA08G0084700, ORGLA09G0153500, ORGLA10G0071200, ORGLA11G0124900, ORGLA11G0181900, ORGLA12G0055500, ORGLA12G0148100, ORGLA12G0175100, ORGLA12G0197200

Targets with a motif in a conserved element (329):
EPlOGLG00000001053, EPlOGLG00000001503, EPlOGLG00000001965, EPlOGLG00000001995, EPlOGLG00000003998, EPlOGLG00000004060, EPlOGLG00000004454, EPlOGLG00000004961, EPlOGLG00000004973, EPlOGLG00000005177, EPlOGLG00000005830, EPlOGLG00000006279, EPlOGLG00000007186, EPlOGLG00000007203, EPlOGLG00000007217, EPlOGLG00000007272, EPlOGLG00000007316, EPlOGLG00000007512, EPlOGLG00000007525, EPlOGLG00000007657, EPlOGLG00000008116, EPlOGLG00000008452, EPlOGLG00000008464, EPlOGLG00000009125, EPlOGLG00000009235,
EPlOGLG00000009758, EPlOGLG00000010760, EPlOGLG00000011272, EPlOGLG00000011397, EPlOGLG00000011402, EPlOGLG00000013573, EPlOGLG00000014605, EPlOGLG00000014669, EPlOGLG00000015006, EPlOGLG00000015007, EPlOGLG00000015028, EPlOGLG00000016580, EPlOGLG00000017181, EPlOGLG00000017889, EPlOGLG00000019324, EPlOGLG00000019797, EPlOGLG00000019918, EPlOGLG00000019925, EPlOGLG00000019936, EPlOGLG00000020136, EPlOGLG00000020137, EPlOGLG00000020156, EPlOGLG00000020291, EPlOGLG00000020576, EPlOGLG00000020595,
EPlOGLG00000021060, EPlOGLG00000021154, EPlOGLG00000021380, EPlOGLG00000021494, EPlOGLG00000021707, EPlOGLG00000021919, EPlOGLG00000022790, EPlOGLG00000022993, EPlOGLG00000023104, EPlOGLG00000023206, EPlOGLG00000024071, EPlOGLG00000024232, EPlOGLG00000024258, EPlOGLG00000024262, EPlOGLG00000024447, EPlOGLG00000024752, EPlOGLG00000024834, EPlOGLG00000025266, EPlOGLG00000025414, EPlOGLG00000026021, EPlOGLG00000026060, EPlOGLG00000028568, EPlOGLG00000029429, EPlOGLG00000030291, EPlOGLG00000030788,
EPlOGLG00000030799, EPlOGLG00000031409, EPlOGLG00000031932, EPlOGLG00000032671, EPlOGLG00000033079, EPlOGLG00000035009, EPlOGLG00000035012, EPlOGLG00000035137, EPlOGLG00000036210, EPlOGLG00000036230, EPlOGLG00000036266, EPlOGLG00000036427, EPlOGLG00000036560, EPlOGLG00000037163, EPlOGLG00000037426, EPlOGLG00000037501, EPlOGLG00000037855, EPlOGLG00000038001, EPlOGLG00000038658, EPlOGLG00000040139, EPlOGLG00000040512, EPlOGLG00000040649, EPlOGLG00000040719, ORGLA01G0007700, ORGLA01G0019700,
ORGLA01G0023000, ORGLA01G0024200, ORGLA01G0047100, ORGLA01G0057700, ORGLA01G0058400, ORGLA01G0069500, ORGLA01G0069600, ORGLA01G0086300, ORGLA01G0100600, ORGLA01G0107000, ORGLA01G0154900, ORGLA01G0204000, ORGLA01G0218600, ORGLA01G0227100, ORGLA01G0234900, ORGLA01G0255900, ORGLA01G0257300, ORGLA01G0258100, ORGLA01G0287500, ORGLA01G0295900, ORGLA01G0296900, ORGLA01G0305900, ORGLA01G0320500, ORGLA01G0321500, ORGLA01G0325400,
ORGLA01G0325900, ORGLA01G0332500, ORGLA01G0355800, ORGLA01G0357800, ORGLA01G0359900, ORGLA01G0388400, ORGLA01G0390700, ORGLA01G0398500, ORGLA01G0401100, ORGLA02G0000600, ORGLA02G0012200, ORGLA02G0036300, ORGLA02G0044100, ORGLA02G0051300, ORGLA02G0052000, ORGLA02G0056200, ORGLA02G0071100, ORGLA02G0071400, ORGLA02G0076800, ORGLA02G0083500, ORGLA02G0094900, ORGLA02G0104200, ORGLA02G0150800, ORGLA02G0175000, ORGLA02G0175100,
ORGLA02G0187000, ORGLA02G0211100, ORGLA02G0218300, ORGLA02G0219600, ORGLA02G0252200, ORGLA02G0263700, ORGLA02G0283700, ORGLA02G0284300, ORGLA02G0312500, ORGLA02G0334100, ORGLA03G0024400, ORGLA03G0041800, ORGLA03G0050800, ORGLA03G0056600, ORGLA03G0061700, ORGLA03G0062800, ORGLA03G0073600, ORGLA03G0086500, ORGLA03G0095500, ORGLA03G0095600, ORGLA03G0096300, ORGLA03G0102200, ORGLA03G0108200, ORGLA03G0111700, ORGLA03G0113500,
ORGLA03G0114400, ORGLA03G0117600, ORGLA03G0173100, ORGLA03G0178800, ORGLA03G0205200, ORGLA03G0210800, ORGLA03G0229600, ORGLA03G0240000, ORGLA03G0266400, ORGLA03G0300000, ORGLA03G0316600, ORGLA03G0319400, ORGLA03G0347800, ORGLA03G0348300, ORGLA03G0355500, ORGLA03G0361300, ORGLA03G0361400, ORGLA03G0369000, ORGLA03G0370200, ORGLA03G0370800, ORGLA03G0373600, ORGLA03G0374900, ORGLA03G0382800, ORGLA03G0384100, ORGLA04G0006300,
ORGLA04G0035100, ORGLA04G0047600, ORGLA04G0059700, ORGLA04G0075500, ORGLA04G0082500, ORGLA04G0088800, ORGLA04G0098700, ORGLA04G0114100, ORGLA04G0116100, ORGLA04G0121700, ORGLA04G0138000, ORGLA04G0158200, ORGLA04G0160500, ORGLA04G0162500, ORGLA04G0173300, ORGLA04G0178200, ORGLA04G0178300, ORGLA04G0203800, ORGLA04G0221900, ORGLA04G0227600, ORGLA04G0232400, ORGLA04G0233400, ORGLA04G0243000, ORGLA04G0255500, ORGLA04G0262200,
ORGLA05G0008000, ORGLA05G0014200, ORGLA05G0031500, ORGLA05G0033000, ORGLA05G0040200, ORGLA05G0047200, ORGLA05G0055900, ORGLA05G0065800, ORGLA05G0111400, ORGLA05G0140200, ORGLA05G0158100, ORGLA05G0161900, ORGLA05G0171200, ORGLA05G0189600, ORGLA05G0191800, ORGLA05G0195100, ORGLA05G0196600, ORGLA05G0212100, ORGLA05G0219700, ORGLA05G0243200, ORGLA06G0012600, ORGLA06G0032500, ORGLA06G0058400, ORGLA06G0062500, ORGLA06G0117500,
ORGLA06G0123300, ORGLA06G0133400, ORGLA06G0138900, ORGLA06G0147000, ORGLA06G0172200, ORGLA06G0183500, ORGLA06G0195100, ORGLA06G0226200, ORGLA06G0229000, ORGLA06G0242900, ORGLA07G0021000, ORGLA07G0051400, ORGLA07G0123000, ORGLA07G0127300, ORGLA07G0130300, ORGLA07G0153900, ORGLA07G0160700, ORGLA07G0172800, ORGLA07G0175200, ORGLA07G0192100, ORGLA07G0199300, ORGLA07G0207700, ORGLA07G0240100, ORGLA07G0243900, ORGLA07G0266900,
ORGLA08G0005400, ORGLA08G0028500, ORGLA08G0030500, ORGLA08G0036500, ORGLA08G0066900, ORGLA08G0092100, ORGLA08G0107700, ORGLA08G0108200, ORGLA08G0146800, ORGLA08G0178300, ORGLA08G0199900, ORGLA08G0201800, ORGLA08G0235300, ORGLA09G0000700, ORGLA09G0000800, ORGLA09G0006100, ORGLA09G0024800, ORGLA09G0044000, ORGLA09G0114700, ORGLA09G0115800, ORGLA09G0128300, ORGLA09G0152000, ORGLA09G0165200, ORGLA09G0167900, ORGLA10G0008200,
ORGLA10G0070600, ORGLA10G0076700, ORGLA10G0078400, ORGLA10G0087500, ORGLA10G0090200, ORGLA10G0107100, ORGLA10G0125600, ORGLA10G0132600, ORGLA10G0135900, ORGLA10G0157900, ORGLA11G0013200, ORGLA11G0040900, ORGLA11G0044300, ORGLA11G0047900, ORGLA11G0052800, ORGLA11G0059400, ORGLA11G0070500, ORGLA11G0107900, ORGLA11G0130200, ORGLA12G0053400, ORGLA12G0115100, ORGLA12G0118300, ORGLA12G0130000, ORGLA12G0134500, ORGLA12G0134800,
ORGLA12G0134900, ORGLA12G0173500, ORGLA12G0173700, ORGLA12G0190800
